MapMan bin: Carbohydrate metabolism > starch metabolism > degradation > hydrolysis and phosphorolysis > plastidial glucanotransferase (DPE1)
Species: Triticum aestivum
Database: MapMan bin assignment (PLAZA 5.0)
Identifier: 3.2.3.3.3
Parent bin: Carbohydrate metabolism > starch metabolism > degradation > hydrolysis and phosphorolysis

Genes assigned to this bin (3):
- LOC123044125 (4-alpha-glucanotransferase DPE1, chloroplastic/amyloplastic)
- LOC780606 (4-alpha-glucanotransferase DPE1, chloroplastic/amyloplastic)
- LOC123052006 (4-alpha-glucanotransferase DPE1, chloroplastic/amyloplastic)
